Organism: Cucumis sativus
Source: MapMan bin assignment (MapMan store resource 536)

Factor (1):
csav3_2g016400

Factor (1):
csav3_2g009090

Factor (1):
csav3_6g040110

Factor (1):
csav3_1g037130

Factor (1):
csav3_4g001370

Factor (1):
csav3_6g048920

MapMan bin: Protein biosynthesis > ribosome biogenesis > small ribosomal subunit (SSU) > SSU processome > pre-40S ribosomal subunit nuclear assembly > UtpB module
Identifier: 17.1.3.2.1.3
Parent bin: Protein biosynthesis > ribosome biogenesis > small ribosomal subunit (SSU) > SSU processome > pre-40S ribosomal subunit nuclear assembly
Child terms with annotated genes: Protein biosynthesis > ribosome biogenesis > small ribosomal subunit (SSU) > SSU processome > pre-40S ribosomal subunit nuclear assembly > UtpB module > assembly factor (UTP18) (1); Protein biosynthesis > ribosome biogenesis > small ribosomal subunit (SSU) > SSU processome > pre-40S ribosomal subunit nuclear assembly > UtpB module > assembly factor (UTP21) (1); Protein biosynthesis > ribosome biogenesis > small ribosomal subunit (SSU) > SSU processome > pre-40S ribosomal subunit nuclear assembly > UtpB module > assembly factor (UTP12) (1); Protein biosynthesis > ribosome biogenesis > small ribosomal subunit (SSU) > SSU processome > pre-40S ribosomal subunit nuclear assembly > UtpB module > assembly factor (TOZ) (1); Protein biosynthesis > ribosome biogenesis > small ribosomal subunit (SSU) > SSU processome > pre-40S ribosomal subunit nuclear assembly > UtpB module > assembly factor (PWP2/UTP1) (1); Protein biosynthesis > ribosome biogenesis > small ribosomal subunit (SSU) > SSU processome > pre-40S ribosomal subunit nuclear assembly > UtpB module > assembly factor (UTP6) (1)
